One subsystem of Path2Models BMID000000142267, a genome-scale metabolic model of Modestobacter marinus: 22 reactions and 34 genes.
The model assigns no subsystems; reactions are grouped by the KEGG pathway of their KEGG reaction, so a group may be only a fragment of its pathway. Arrows are two-way because the pipeline did not curate directions.

1. Phenylpyruvate:oxygen oxidoreductase (hydroxylating,decarboxylating), EC 1.13.11.27
   CO(2) + (2-hydroxyphenyl)acetate ⇌ keto-phenylpyruvate + dioxygen  (intracellular)
   Genes: MODMU_2215 or MODMU_2944

2. (2E)-3-(3-hydroxyphenyl)prop-2-enoate,NADH:oxygen oxidoreductase (2-hydroxylating), EC 1.14.13.127
   H(+) + NADH(2-) + 3-coumarate + dioxygen ⇌ 2,3-dihydroxy-trans-cinnamate + H2O + NAD(+)  (intracellular)
   Genes: MODMU_2466 or MODMU_5405

3. Phenylethylalcohol:NAD+ oxidoreductase, EC 1.1.1.1, 1.1.1.90
   H(+) + NADH(2-) + phenylacetaldehyde ⇌ 2-phenylethanol + NAD(+)  (intracellular)
   Genes: MODMU_2388 or MODMU_2856

4. trans-cinnamate,NADH:oxygen oxidoreductase (2,3-hydroxylating), EC 1.14.12.19
   H(+) + NADH(2-) + dioxygen + (2E)-3-phenylprop-2-enoate ⇌ (2E)-3-(cis-5,6-dihydroxycyclohexa-1,3-dien-1-yl)prop-2-enoate + NAD(+)  (intracellular)
   Genes: MODMU_2893 or MODMU_3610

5. 3-(3-hydroxyphenyl)propanoate,NADH:oxygen oxidoreductase (2-hydroxylating), EC 1.14.13.127
   H2O + NAD(+) + 3-(2,3-dihydroxyphenyl)propanoate ⇌ H(+) + NADH(2-) + 3-(3-hydroxyphenyl)propanoate + dioxygen  (intracellular)
   Genes: MODMU_2466 or MODMU_5405

6. 3-phenylpropanoate,NADH:oxygen oxidoreductase (2,3-hydroxylating), EC 1.14.12.19
   H(+) + NADH(2-) + 3-phenylpropionate + dioxygen ⇌ 3-(cis-5,6-dihydroxycyclohexa-1,3-dienyl)propanoate + NAD(+)  (intracellular)
   Genes: MODMU_2893 or MODMU_3610

7. (S)-3-hydroxyacyl-CoA:NAD+ oxidoreductase, EC 1.1.1.157, 1.1.1.35
   H(+) + NADH(2-) + 3-oxoadipyl-CoA(5-) ⇌ 3-hydroxyadipyl-CoA + NAD(+)  (intracellular)
   Genes: MODMU_0044 or MODMU_4527

8. (3S)-3-hydroxyacyl-CoA hydro-lyase, EC 4.2.1.17
   H2O + 2,3-didehydroadipoyl-CoA ⇌ 3-hydroxyadipyl-CoA  (intracellular)
   Genes: MODMU_1264 or MODMU_5083

9. L-phenylalanine:NAD+ oxidoreductase (deaminating), EC 1.4.1.20, 1.4.1.9
   H2O + NAD(+) + L-phenylalanine ⇌ H(+) + NADH(2-) + NH4(+) + keto-phenylpyruvate  (intracellular)
   Genes: MODMU_3432 or MODMU_4819

10. Phenethylamine:oxygen oxidoreductase (deaminating), EC 1.4.3.21, 1.4.3.22, 1.4.3.4, 1.4.3.6
   H2O + dioxygen + phenylethylamine ⇌ NH4(+) + hydrogen peroxide + phenylacetaldehyde  (intracellular)
   Genes: MODMU_2097 or MODMU_4206

11. D-phenylalanine:acceptor oxidoreductase (deaminating), EC 1.4.99.1
   H2O + D-phenylalanine zwitterion + an oxidized electron acceptor ⇌ NH4(+) + keto-phenylpyruvate + AH2  (intracellular)
   Genes: MODMU_5436

12. 2-phenylacetamide amidohydrolase, EC 3.5.1.4
   H(+) + H2O + 2-phenylacetamide ⇌ H(+) + NH4(+) + phenylacetate  (intracellular)
   Genes: MODMU_0320 or MODMU_1497 or MODMU_1550 or MODMU_2129 or MODMU_3640 or MODMU_5500

13. L-Phenylalanine:oxygen oxidoreductase (deaminating), EC 1.4.3.2
   H2O + dioxygen + L-phenylalanine ⇌ NH4(+) + keto-phenylpyruvate + hydrogen peroxide  (intracellular)
   Genes: MODMU_3432 or MODMU_4819

14. L-Phenylalanine:2-oxoglutarate aminotransferase, EC 2.6.1.1, 2.6.1.24, 2.6.1.42, 2.6.1.5, 2.6.1.57, 2.6.1.58, 2.6.1.60, 2.6.1.7, 2.6.1.9
   2-oxoglutarate + L-phenylalanine ⇌ keto-phenylpyruvate + L-glutamate  (intracellular)
   Genes: MODMU_3432 or MODMU_4819

15. L-phenylalanine:pyruvate aminotransferase, EC 2.6.1.58
   pyruvate + L-phenylalanine ⇌ keto-phenylpyruvate + L-alanine zwitterion  (intracellular)
   Genes: MODMU_3432 or MODMU_4819

16. Phenylacetate:CoA ligase, EC 6.2.1.-, 6.2.1.30
   diphosphate(3-) + AMP + phenylacetyl-CoA(4-) ⇌ CoA + ATP + phenylacetate  (intracellular)
   Genes: MODMU_2295

17. phenylacetyl-CoA:oxygen oxidoreductase (1,2-epoxidizing), EC 1.14.13.149
   H2O + 2-(1,2-epoxy-1,2-dihydrophenyl)acetyl-CoA + NADP(+) ⇌ H(+) + dioxygen + phenylacetyl-CoA(4-) + NADPH  (intracellular)
   Genes: MODMU_2290 or MODMU_2291 or MODMU_2292 or MODMU_2293 or MODMU_2294

18. N-Benzoylglycine amidohydrolase, EC 3.5.1.32
   benzoate + glycine ⇌ N-benzoylglycine + H2O  (intracellular)
   Genes: MODMU_1850 or MODMU_3023

19. 2-(1,2-epoxy-1,2-dihydrophenyl)acetyl-CoA isomerase, EC 5.3.3.18
   oxepin-CoA ⇌ 2-(1,2-epoxy-1,2-dihydrophenyl)acetyl-CoA  (intracellular)
   Genes: MODMU_0043 or MODMU_0937

20. 2-oxepin-2(3H)-ylideneacetyl-CoA hydrolyase, EC 3.7.1.16
   H2O + oxepin-CoA ⇌ 3-oxo-5,6-dehydrosuberyl-CoA semialdehyde  (intracellular)
   Genes: MODMU_2297

21. 3-oxo-5,6-dehydrosuberyl-CoA semialdehyde:NADP+ oxidoreductase, EC 1.17.1.7
   H2O + 3-oxo-5,6-dehydrosuberyl-CoA semialdehyde + NADP(+) ⇌ 2 H(+) + 3-oxo-5,6-dehydrosuberyl-CoA + NADPH  (intracellular)
   Genes: MODMU_2297

22. R09839
   CoA + 3-oxo-5,6-dehydrosuberyl-CoA ⇌ acetyl-CoA(4-) + 2,3-didehydroadipoyl-CoA  (intracellular)
   Genes: MODMU_0043 or MODMU_0937

Subsystem: Phenylalanine metabolism